Galactose metabolism in Pedobacter nyackensis DSM 19625
Subsystem of EMBL GEMs Pedobacter nyackensis DSM 19625, a genome-scale metabolic model of Pedobacter nyackensis DSM 19625. It holds 4 reactions and 2 genes.
The model file names no subsystems; reactions are grouped by the subsystem or pathway that their identifiers have in BiGG, VMH, KEGG or MetaCyc, so a group may be only a fragment of its pathway.

1. 6-phospho-beta-galactosidase (6PGALSZ)
   H2O + Lactose-6-phosphate -> D-Glucose + D-Galactose 6-phosphate  (cytosol)
   Genes: WP_084287489.1

2. Galactose-6-phosphate isomerase (GAL6PI)
   D-Galactose 6-phosphate <-> D-Tagatose 6-phosphate  (cytosol)

3. Galactose 1 phosphate uridylyltransferase (GALT), EC 2.7.7.64
   Alpha-D-Galactose 1-phosphate + H+ + UTP <-> Diphosphate + UDPgalactose  (cytosol)

4. Raffinose galactohydrolase (RAFGH), EC 3.2.1.22
   H2O + Raffinose -> D-Galactose + Sucrose  (cytosol)
   Genes: WP_084291705.1